Organism: Frateuria aurantia DSM 6220, genome GCF_000242255.2 (Gammaproteobacteria); 19 of 23 orthologous groups of one pathway present.

- AroG1, 3-deoxy-D-arabino-heptulosonate 7-phosphate (DAHP) synthase (COG0722; EC 2.5.1.54): FRAAU_RS02720 (WP_014402038.1, 367 aa)
  D-erythrose 4-phosphate + phosphoenolpyruvate + H2O = 7-phospho-2-dehydro-3-deoxy-D-arabino-heptonate + phosphate
- AroG2, 3-deoxy-D-arabino-heptulosonate 7-phosphate (DAHP) synthase (COG3200; EC 2.5.1.54): FRAAU_RS03380 (WP_014402164.1, 454 aa)
  D-erythrose 4-phosphate + phosphoenolpyruvate + H2O = 7-phospho-2-dehydro-3-deoxy-D-arabino-heptonate + phosphate
- AroB, 3-dehydroquinate synthetase (COG0337; EC 4.2.3.4): FRAAU_RS14405 (WP_041270614.1, 371 aa)
  7-phospho-2-dehydro-3-deoxy-D-arabino-heptonate = 3-dehydroquinate + phosphate
- AroD, 3-dehydroquinate dehydratase (COG0710; EC 4.2.1.10): FRAAU_RS10625 (WP_014403531.1, 284 aa)
  3-dehydroquinate = 3-dehydroshikimate + H2O
- AroQ, 3-dehydroquinate dehydratase (COG0757; EC 4.2.1.10): FRAAU_RS14510 (WP_014404269.1, 148 aa)
  3-dehydroquinate = 3-dehydroshikimate + H2O
- AroE, Shikimate 5-dehydrogenase (COG0169; EC 1.1.1.25): FRAAU_RS01575 (WP_014401816.1, 280 aa), FRAAU_RS12240 (WP_245546380.1, 260 aa)
  shikimate + NADP(+) = 3-dehydroshikimate + NADPH + H(+)
- AroK, Shikimate kinase (COG0703; EC 2.7.1.71): FRAAU_RS14400 (WP_014404246.1, 182 aa)
  shikimate + ATP = 3-phosphoshikimate + ADP + H(+)
- AroA, 5-enolpyruvylshikimate-3-phosphate synthase (COG0128; EC 2.5.1.19): FRAAU_RS05915 (WP_245546470.1, 405 aa)
  3-phosphoshikimate + phosphoenolpyruvate = 5-O-(1-carboxyvinyl)-3-phosphoshikimate + phosphate
- AroC, Chorismate synthase (COG0082; EC 4.2.3.5): FRAAU_RS08930 (WP_014403215.1, 362 aa)
  5-O-(1-carboxyvinyl)-3-phosphoshikimate = chorismate + phosphate
- PheA, Chorismate mutase (COG1605; EC 5.4.99.5): FRAAU_RS05910 (WP_014402657.1, 362 aa)
  chorismate = prephenate
- PheA2, Prephenate dehydratase (COG0077; EC 4.2.1.51): FRAAU_RS05910 (WP_014402657.1, 362 aa)
  prephenate + H(+) = 3-phenylpyruvate + CO2 + H2O
- TyrA, Prephenate dehydrogenase (COG0287; EC 1.3.1.12): FRAAU_RS04105 (WP_014402308.1, 383 aa)
  prephenate + NAD(+) = 3-(4-hydroxyphenyl)pyruvate + CO2 + NADH
- TrpE, Anthranilate/para-aminobenzoate synthases component I (COG0147): FRAAU_RS06920 (WP_014402834.1, 449 aa), FRAAU_RS13195 (WP_014404012.1, 493 aa)
- PabA, Anthranilate/para-aminobenzoate synthase component II (glutamine amidotransferase) (COG0512): FRAAU_RS10775 (WP_014403561.1, 201 aa)
- TrpD, Anthranilate phosphoribosyltransferase glycosyltransferase domain (COG0547; EC 2.4.2.18): FRAAU_RS10770 (WP_014403560.1, 358 aa)
  N-(5-phospho-beta-D-ribosyl)anthranilate + diphosphate = 5-phospho-alpha-D-ribose 1-diphosphate + anthranilate
- TrpF, Phosphoribosylanthranilate isomerase (COG0135; EC 5.3.1.24): FRAAU_RS04525 (WP_014402390.1, 221 aa)
  N-(5-phospho-beta-D-ribosyl)anthranilate = 1-(2-carboxyphenylamino)-1-deoxy-D-ribulose 5-phosphate
- TrpC, Indole-3-glycerol phosphate synthase (COG0134; EC 4.1.1.48): FRAAU_RS10765 (WP_014403559.1, 264 aa)
  1-(2-carboxyphenylamino)-1-deoxy-D-ribulose 5-phosphate + H(+) = (1S,2R)-1-C-(indol-3-yl)glycerol 3-phosphate + CO2 + H2O
- TrpA, Tryptophan synthase alpha chain (COG0159; EC 4.2.1.20): FRAAU_RS04540 (WP_014402393.1, 267 aa)
  (1S,2R)-1-C-(indol-3-yl)glycerol 3-phosphate + L-serine = D-glyceraldehyde 3-phosphate + L-tryptophan + H2O
- TrpB, Tryptophan synthase beta chain (COG0133; EC 4.2.1.20): FRAAU_RS04535 (WP_014402392.1, 409 aa)
  (1S,2R)-1-C-(indol-3-yl)glycerol 3-phosphate + L-serine = D-glyceraldehyde 3-phosphate + L-tryptophan + H2O
Not found in this genome: AroGA (COG2876), AroK2 (COG1685), AroH (COG4401), TrpB2 (COG1350)

Pathway or system: Aromatic amino acid biosynthesis.
